Fluorobenzoate degradation in Ashbya gossypii (strain ATCC 10895 / CBS 109.51 / FGSC 9923 / NRRL Y-1056)
Subsystem of Path2Models BMID000000141771, a genome-scale metabolic model of Ashbya gossypii (strain ATCC 10895 / CBS 109.51 / FGSC 9923 / NRRL Y-1056). It holds 1 reaction and 1 gene.
The model assigns no subsystems; reactions are grouped by the KEGG pathway of their KEGG reaction, so a group may be only a fragment of its pathway. Arrows are two-way because the pipeline did not curate directions.

1. 4-fluoromuconolactone lactonohydrolase, EC 3.1.1.45
   H2O + 4-Fluoromuconolactone <-> 2 H(+) + maleylacetate + fluoride  (intracellular)
   Genes: AGOS_ADR265C